# Lipid metabolism > glycerolipid biosynthesis > cardiolipin > cardiolipin synthase

Organism: Lactuca sativa
Source: MapMan bin assignment (PLAZA 5.0)

Genes assigned to this bin (1):
- Lsat_1_v5_gn_1_124280

Identifier: 5.2.8.1
Parent bin: Lipid metabolism > glycerolipid biosynthesis > cardiolipin
